MapMan bin: RNA biosynthesis > organelle machinery > transcriptional regulation
Species: Triticum turgidum
Database: MapMan bin assignment (PLAZA 5.0)
Identifier: 15.6.2
Parent bin: RNA biosynthesis > organelle machinery
Child terms with annotated genes: RNA biosynthesis > organelle machinery > transcriptional regulation > basal transcription factor (Sigma) (12); RNA biosynthesis > organelle machinery > transcriptional regulation > transcription factor (mTERF) (176)

RNA biosynthesis > organelle machinery > transcriptional regulation > basal transcription factor (Sigma) (12):
TRITD1Av1G224830, TRITD1Av1G226790, TRITD1Bv1G222580, TRITD1Bv1G224230, TRITD4Av1G043040, TRITD4Av1G105790, TRITD4Av1G207440, TRITD4Bv1G080270, TRITD4Bv1G127910, TRITD5Bv1G251800, TRITD7Av1G148800, TRITD7Bv1G105900

RNA biosynthesis > organelle machinery > transcriptional regulation > transcription factor (mTERF) (176):
TRITD1Av1G022060, TRITD1Av1G031300, TRITD1Av1G032630, TRITD1Av1G161080, TRITD1Av1G164220, TRITD1Av1G187540, TRITD1Av1G219850, TRITD1Av1G228900, TRITD1Bv1G010060, TRITD1Bv1G010140, TRITD1Bv1G025580, TRITD1Bv1G041130, TRITD1Bv1G147110, TRITD1Bv1G147120, TRITD1Bv1G176400, TRITD1Bv1G217040, TRITD1Bv1G217060, TRITD2Av1G066300, TRITD2Av1G139840, TRITD2Av1G279380, TRITD2Bv1G024710, TRITD2Bv1G036480, TRITD2Bv1G036490, TRITD2Bv1G036500, TRITD2Bv1G036510,
TRITD2Bv1G077040, TRITD2Bv1G120740, TRITD2Bv1G227970, TRITD2Bv1G230380, TRITD2Bv1G230500, TRITD2Bv1G230530, TRITD2Bv1G231110, TRITD2Bv1G244580, TRITD3Av1G020400, TRITD3Bv1G256330, TRITD3Bv1G261900, TRITD4Av1G007610, TRITD4Av1G176110, TRITD4Av1G219350, TRITD4Av1G233740, TRITD4Av1G233750, TRITD4Av1G233760, TRITD4Av1G233780, TRITD4Bv1G027540, TRITD4Bv1G038480, TRITD4Bv1G093310, TRITD4Bv1G170600, TRITD5Av1G149670, TRITD5Av1G195250, TRITD5Av1G214880,
TRITD5Av1G232090, TRITD5Bv1G139880, TRITD5Bv1G193390, TRITD5Bv1G193480, TRITD5Bv1G211250, TRITD5Bv1G218490, TRITD5Bv1G240690, TRITD6Av1G002570, TRITD6Av1G002710, TRITD6Av1G002780, TRITD6Av1G002790, TRITD6Av1G002800, TRITD6Av1G002830, TRITD6Av1G002860, TRITD6Av1G002910, TRITD6Av1G002920, TRITD6Av1G002970, TRITD6Av1G003030, TRITD6Av1G003290, TRITD6Av1G003310, TRITD6Av1G003330, TRITD6Av1G003890, TRITD6Av1G004470, TRITD6Av1G005970, TRITD6Av1G006090,
TRITD6Av1G006750, TRITD6Av1G007240, TRITD6Av1G008220, TRITD6Av1G008670, TRITD6Av1G012580, TRITD6Av1G014990, TRITD6Av1G015120, TRITD6Av1G015720, TRITD6Av1G117710, TRITD6Av1G134030, TRITD6Av1G171270, TRITD6Av1G187970, TRITD6Av1G188020, TRITD6Av1G188040, TRITD6Av1G205590, TRITD6Bv1G003810, TRITD6Bv1G003820, TRITD6Bv1G003940, TRITD6Bv1G003960, TRITD6Bv1G003990, TRITD6Bv1G004010, TRITD6Bv1G004020, TRITD6Bv1G004030, TRITD6Bv1G004050, TRITD6Bv1G004080,
TRITD6Bv1G004100, TRITD6Bv1G004110, TRITD6Bv1G004120, TRITD6Bv1G004320, TRITD6Bv1G004330, TRITD6Bv1G004360, TRITD6Bv1G004420, TRITD6Bv1G004480, TRITD6Bv1G004520, TRITD6Bv1G004560, TRITD6Bv1G004590, TRITD6Bv1G004660, TRITD6Bv1G004710, TRITD6Bv1G004720, TRITD6Bv1G004740, TRITD6Bv1G004770, TRITD6Bv1G004830, TRITD6Bv1G005220, TRITD6Bv1G006470, TRITD6Bv1G008490, TRITD6Bv1G008500, TRITD6Bv1G008510, TRITD6Bv1G008520, TRITD6Bv1G008610, TRITD6Bv1G008630,
TRITD6Bv1G008760, TRITD6Bv1G008790, TRITD6Bv1G008850, TRITD6Bv1G008860, TRITD6Bv1G008920, TRITD6Bv1G009430, TRITD6Bv1G009500, TRITD6Bv1G009510, TRITD6Bv1G010800, TRITD6Bv1G012960, TRITD6Bv1G013480, TRITD6Bv1G018360, TRITD6Bv1G018390, TRITD6Bv1G018410, TRITD6Bv1G018440, TRITD6Bv1G018500, TRITD6Bv1G019830, TRITD6Bv1G020920, TRITD6Bv1G022240, TRITD6Bv1G022250, TRITD6Bv1G027430, TRITD6Bv1G031420, TRITD6Bv1G092790, TRITD6Bv1G127620, TRITD6Bv1G158040,
TRITD6Bv1G177120, TRITD6Bv1G177140, TRITD6Bv1G201180, TRITD6Bv1G208700, TRITD7Av1G059240, TRITD7Av1G059250, TRITD7Av1G059270, TRITD7Av1G059460, TRITD7Av1G059500, TRITD7Av1G068730, TRITD7Av1G092650, TRITD7Av1G095060, TRITD7Av1G097440, TRITD7Av1G245520, TRITD7Bv1G012500, TRITD7Bv1G036470, TRITD7Bv1G036500, TRITD7Bv1G036760, TRITD7Bv1G036780, TRITD7Bv1G037190, TRITD7Bv1G037290, TRITD7Bv1G044040, TRITD7Bv1G065320, TRITD7Bv1G067920, TRITD7Bv1G071610,
TRITD7Bv1G193840
